Pathway: Valine, leucine and isoleucine biosynthesis - Dyadobacter sandarakinus
KEGG pathway dsn00290
Organism: Dyadobacter sandarakinus (Prokaryotes > Bacteria > Bacteroidota > Dyadobacter)
Projected from a reference pathway through KEGG orthologs, so not all of it need apply to this organism.
Only part of this genome's gene assignments is listed here.
Class: Metabolism > Amino acid metabolism

## Valine/isoleucine biosynthesis, pyruvate => valine / 2-oxobutanoate => isoleucine (module M00019, complete in this genome)
1) Pyruvate => (S)-2-Acetolactate. (S)-2-Acetolactate + CO2 <=> 2 Pyruvate (R00226, EC 2.2.1.6). Catalysed by acetolactate synthase I/II/III large subunit: ilvB (HWI92_19605); acetolactate synthase I/III small subunit: ilvN (HWI92_19600).
2) (S)-2-Acetolactate <=> 3-Hydroxy-3-methyl-2-oxobutanoic acid (R05071, EC 1.1.1.86). Catalysed by ketol-acid reductoisomerase: ilvC (HWI92_19595).
3) 3-Hydroxy-3-methyl-2-oxobutanoic acid <=> (R)-2,3-Dihydroxy-3-methylbutanoate. (R)-2,3-Dihydroxy-3-methylbutanoate + NADP+ <=> 3-Hydroxy-3-methyl-2-oxobutanoic acid + NADPH + H+ (R04440, EC 1.1.1.86). Catalysed by ketol-acid reductoisomerase: ilvC.
- Alternative to steps 2-3: (S)-2-Acetolactate => (R)-2,3-Dihydroxy-3-methylbutanoate. (R)-2,3-Dihydroxy-3-methylbutanoate + NADP+ <=> (S)-2-Acetolactate + NADPH + H+ (R04439, EC 1.1.1.86). Catalysed by ketol-acid reductoisomerase: ilvC.
4) (R)-2,3-Dihydroxy-3-methylbutanoate => 3-Methyl-2-oxobutanoic acid. (R)-2,3-Dihydroxy-3-methylbutanoate <=> 3-Methyl-2-oxobutanoic acid + H2O (R04441, EC 4.2.1.9). Catalysed by dihydroxy-acid dehydratase: ilvD (HWI92_19610).
5) 3-Methyl-2-oxobutanoic acid => L-Valine. L-Valine + 2-Oxoglutarate <=> 3-Methyl-2-oxobutanoic acid + L-Glutamate (R01214, EC 2.6.1.42). Catalysed by branched-chain amino acid aminotransferase: HWI92_21525.
6) New starting compound: 2-Oxobutanoate => (S)-2-Aceto-2-hydroxybutanoate. Pyruvate + 2-Oxobutanoate <=> (S)-2-Aceto-2-hydroxybutanoate + CO2 (R08648, EC 2.2.1.6). Catalysed by acetolactate synthase I/II/III large subunit: ilvB; acetolactate synthase I/III small subunit: ilvN.
7) (S)-2-Aceto-2-hydroxybutanoate <=> (R)-3-Hydroxy-3-methyl-2-oxopentanoate (R05069, EC 1.1.1.86). Catalysed by ketol-acid reductoisomerase: ilvC.
8) (R)-3-Hydroxy-3-methyl-2-oxopentanoate <=> (R)-2,3-Dihydroxy-3-methylpentanoate. (R)-2,3-Dihydroxy-3-methylpentanoate + NADP+ <=> (R)-3-Hydroxy-3-methyl-2-oxopentanoate + NADPH + H+ (R05068, EC 1.1.1.86). Catalysed by ketol-acid reductoisomerase: ilvC.
9) (R)-2,3-Dihydroxy-3-methylpentanoate => (S)-3-Methyl-2-oxopentanoic acid. (R)-2,3-Dihydroxy-3-methylpentanoate <=> (S)-3-Methyl-2-oxopentanoic acid + H2O (R05070, EC 4.2.1.9). Catalysed by dihydroxy-acid dehydratase: ilvD.
10) (S)-3-Methyl-2-oxopentanoic acid => L-Isoleucine. L-Isoleucine + 2-Oxoglutarate <=> (S)-3-Methyl-2-oxopentanoic acid + L-Glutamate (R02199, EC 2.6.1.42). Catalysed by branched-chain amino acid aminotransferase: HWI92_21525.

## Isoleucine biosynthesis, pyruvate => 2-oxobutanoate (module M00535, complete in this genome)
1) Pyruvate => (R)-2-Methylmalate. Acetyl-CoA + Pyruvate + H2O <=> (R)-2-Methylmalate + CoA (R07399, EC 2.3.3.21). Catalysed by (R)-citramalate synthase: HWI92_19545.
2) (R)-2-Methylmalate => 2-Methylmaleate. (R)-2-Methylmalate <=> 2-Methylmaleate + H2O (R03896, EC 4.2.1.35). Catalysed by 3-isopropylmalate/(R)-2-methylmalate dehydratase large subunit: leuC (HWI92_19560); 3-isopropylmalate/(R)-2-methylmalate dehydratase small subunit: leuD (HWI92_19550).
3) 2-Methylmaleate => D-erythro-3-Methylmalate. 2-Methylmaleate + H2O <=> D-erythro-3-Methylmalate (R03898, EC 4.2.1.35). Catalysed by 3-isopropylmalate/(R)-2-methylmalate dehydratase large subunit: leuC; 3-isopropylmalate/(R)-2-methylmalate dehydratase small subunit: leuD.
4) D-erythro-3-Methylmalate => 2-Oxobutanoate. 2-Oxobutanoate + CO2 + NADH + H+ <=> D-erythro-3-Methylmalate + NAD+ (R00994, EC 1.1.1.85). Catalysed by 3-isopropylmalate dehydrogenase: leuB (HWI92_19540).

## Leucine biosynthesis, 2-oxoisovalerate => 2-oxoisocaproate (module M00432, complete in this genome)
1) 3-Methyl-2-oxobutanoic acid + Acetyl-CoA => alpha-Isopropylmalate. alpha-Isopropylmalate + CoA <=> Acetyl-CoA + 3-Methyl-2-oxobutanoic acid + H2O (R01213, EC 2.3.3.13). Catalysed by 2-isopropylmalate synthase: HWI92_19535.
2) alpha-Isopropylmalate <=> (2R,3S)-3-Isopropylmalate. alpha-Isopropylmalate <=> 2-Isopropylmaleate + H2O (R03968, EC 4.2.1.33). Catalysed by 3-isopropylmalate/(R)-2-methylmalate dehydratase large subunit: leuC; 3-isopropylmalate/(R)-2-methylmalate dehydratase small subunit: leuD. Then: (2R,3S)-3-Isopropylmalate <=> 2-Isopropylmaleate + H2O (R04001, EC 4.2.1.33). Catalysed by 3-isopropylmalate/(R)-2-methylmalate dehydratase large subunit: leuC; 3-isopropylmalate/(R)-2-methylmalate dehydratase small subunit: leuD.
3) (2R,3S)-3-Isopropylmalate => 4-Methyl-2-oxopentanoate. (2R,3S)-3-Isopropylmalate + NAD+ <=> (2S)-2-Isopropyl-3-oxosuccinate + NADH + H+ (R04426, EC 1.1.1.85). Catalysed by 3-isopropylmalate dehydrogenase: leuB. Then: 4-Methyl-2-oxopentanoate + CO2 <=> (2S)-2-Isopropyl-3-oxosuccinate (R01652). Non-enzymatic.

## Further reactions
- L-Threonine => 2-Oxobutanoate. L-Threonine <=> 2-Oxobutanoate + Ammonia (R00996, EC 4.3.1.19). Catalysed by threonine dehydratase: ilvA (HWI92_19590).
- 3-Methyl-2-oxobutanoic acid <=> L-Valine. L-Valine + Pyruvate <=> 3-Methyl-2-oxobutanoic acid + L-Alanine (R01215, EC 2.6.1.66). Catalysed by alanine-synthesizing transaminase: HWI92_24010.
- L-Leucine <=> 4-Methyl-2-oxopentanoate. L-Leucine + 2-Oxoglutarate <=> 4-Methyl-2-oxopentanoate + L-Glutamate (R01090, EC 2.6.1.42). Catalysed by branched-chain amino acid aminotransferase: HWI92_21525.

## Modules complete in this genome
- Valine/isoleucine biosynthesis, pyruvate => valine / 2-oxobutanoate => isoleucine (M00019)
- Isoleucine biosynthesis, pyruvate => 2-oxobutanoate (M00535)
- Isoleucine biosynthesis, threonine => 2-oxobutanoate => isoleucine (M00570)
- Leucine biosynthesis, 2-oxoisovalerate => 2-oxoisocaproate (M00432)
